Thhalv10003485m.g targets
Eutrema salsugineum, PlantRegMap

Method: promoter motif matches that lie in conserved elements or pass the FunTFBS conservation filter

Targets with a functional binding site (FunTFBS) (165):
Thhalv10019233m.g, Thhalv10019819m.g, Thhalv10003879m.g, Thhalv10016362m.g, Thhalv10007073m.g, Thhalv10015731m.g, Thhalv10021543m.g, Thhalv10020082m.g, Thhalv10029427m.g, Thhalv10000007m.g, Thhalv10013119m.g, Thhalv10024585m.g, Thhalv10008623m.g, Thhalv10002460m.g, Thhalv10004200m.g, Thhalv10012600m.g, Thhalv10006095m.g, Thhalv10009604m.g, Thhalv10024434m.g, Thhalv10018458m.g, Thhalv10005747m.g, Thhalv10027399m.g, Thhalv10012845m.g, Thhalv10011534m.g, Thhalv10000276m.g,
Thhalv10027155m.g, Thhalv10001932m.g, Thhalv10023291m.g, Thhalv10019786m.g, Thhalv10012611m.g, Thhalv10024768m.g, Thhalv10000838m.g, Thhalv10018561m.g, Thhalv10006327m.g, Thhalv10011156m.g, Thhalv10010243m.g, Thhalv10013747m.g, Thhalv10014987m.g, Thhalv10018397m.g, Thhalv10021724m.g, Thhalv10001930m.g, Thhalv10017305m.g, Thhalv10017783m.g, Thhalv10010581m.g, Thhalv10020485m.g, Thhalv10004733m.g, Thhalv10015028m.g, Thhalv10001641m.g, Thhalv10011495m.g, Thhalv10022589m.g,
Thhalv10007160m.g, Thhalv10014612m.g, Thhalv10013481m.g, Thhalv10012834m.g, Thhalv10025468m.g, Thhalv10007923m.g, Thhalv10004095m.g, Thhalv10017191m.g, Thhalv10001774m.g, Thhalv10008134m.g, Thhalv10000167m.g, Thhalv10001849m.g, Thhalv10016494m.g, Thhalv10024639m.g, Thhalv10005837m.g, Thhalv10011634m.g, Thhalv10007058m.g, Thhalv10004676m.g, Thhalv10000332m.g, Thhalv10011301m.g, Thhalv10018229m.g, Thhalv10019625m.g, Thhalv10020178m.g, Thhalv10012502m.g, Thhalv10004010m.g,
Thhalv10028522m.g, Thhalv10016966m.g, Thhalv10024726m.g, Thhalv10019201m.g, Thhalv10007475m.g, Thhalv10017083m.g, Thhalv10021259m.g, Thhalv10019025m.g, Thhalv10029271m.g, Thhalv10024900m.g, Thhalv10004144m.g, Thhalv10016264m.g, Thhalv10022018m.g, Thhalv10017502m.g, Thhalv10011639m.g, Thhalv10014398m.g, Thhalv10003965m.g, Thhalv10011490m.g, Thhalv10021359m.g, Thhalv10008119m.g, Thhalv10022871m.g, Thhalv10008335m.g, Thhalv10017882m.g, Thhalv10022886m.g, Thhalv10011482m.g,
Thhalv10004130m.g, Thhalv10009159m.g, Thhalv10004584m.g, Thhalv10017014m.g, Thhalv10021516m.g, Thhalv10025611m.g, Thhalv10021682m.g, Thhalv10013351m.g, Thhalv10022092m.g, Thhalv10022601m.g, Thhalv10018264m.g, Thhalv10016285m.g, Thhalv10026108m.g, Thhalv10001943m.g, Thhalv10013751m.g, Thhalv10007360m.g, Thhalv10000120m.g, Thhalv10008576m.g, Thhalv10007372m.g, Thhalv10024227m.g, Thhalv10023558m.g, Thhalv10026394m.g, Thhalv10024821m.g, Thhalv10028205m.g, Thhalv10001730m.g,
Thhalv10012545m.g, Thhalv10015156m.g, Thhalv10025247m.g, Thhalv10012528m.g, Thhalv10015367m.g, Thhalv10028897m.g, Thhalv10019277m.g, Thhalv10005309m.g, Thhalv10021039m.g, Thhalv10000152m.g, Thhalv10011644m.g, Thhalv10013779m.g, Thhalv10028984m.g, Thhalv10006183m.g, Thhalv10008352m.g, Thhalv10020803m.g, Thhalv10027262m.g, Thhalv10028744m.g, Thhalv10023739m.g, Thhalv10003117m.g, Thhalv10003939m.g, Thhalv10007826m.g, Thhalv10013887m.g, Thhalv10008165m.g, Thhalv10026395m.g,
Thhalv10003793m.g, Thhalv10003757m.g, Thhalv10010196m.g, Thhalv10026434m.g, Thhalv10016567m.g, Thhalv10019983m.g, Thhalv10025164m.g, Thhalv10008791m.g, Thhalv10013758m.g, Thhalv10002026m.g, Thhalv10018116m.g, Thhalv10021970m.g, Thhalv10012955m.g, Thhalv10010835m.g, Thhalv10023336m.g

Targets with a motif in a conserved element (730):
Thhalv10000028m.g, Thhalv10000058m.g, Thhalv10000085m.g, Thhalv10000180m.g, Thhalv10000189m.g, Thhalv10000194m.g, Thhalv10000268m.g, Thhalv10000270m.g, Thhalv10000305m.g, Thhalv10000315m.g, Thhalv10000388m.g, Thhalv10000394m.g, Thhalv10000556m.g, Thhalv10000637m.g, Thhalv10000739m.g, Thhalv10000774m.g, Thhalv10000885m.g, Thhalv10000943m.g, Thhalv10000949m.g, Thhalv10000956m.g, Thhalv10000967m.g, Thhalv10000979m.g, Thhalv10001009m.g, Thhalv10001087m.g, Thhalv10001198m.g,
Thhalv10001247m.g, Thhalv10001258m.g, Thhalv10001273m.g, Thhalv10001294m.g, Thhalv10001295m.g, Thhalv10001366m.g, Thhalv10001372m.g, Thhalv10001385m.g, Thhalv10001456m.g, Thhalv10001498m.g, Thhalv10001528m.g, Thhalv10001567m.g, Thhalv10001611m.g, Thhalv10001760m.g, Thhalv10001773m.g, Thhalv10001778m.g, Thhalv10001791m.g, Thhalv10001802m.g, Thhalv10001804m.g, Thhalv10001825m.g, Thhalv10001895m.g, Thhalv10001961m.g, Thhalv10001971m.g, Thhalv10002010m.g, Thhalv10002018m.g,
Thhalv10002029m.g, Thhalv10002135m.g, Thhalv10002172m.g, Thhalv10002275m.g, Thhalv10002374m.g, Thhalv10002440m.g, Thhalv10002446m.g, Thhalv10002520m.g, Thhalv10002543m.g, Thhalv10002595m.g, Thhalv10002598m.g, Thhalv10002616m.g, Thhalv10002626m.g, Thhalv10002635m.g, Thhalv10002672m.g, Thhalv10002843m.g, Thhalv10002997m.g, Thhalv10003154m.g, Thhalv10003218m.g, Thhalv10003294m.g, Thhalv10003310m.g, Thhalv10003355m.g, Thhalv10003396m.g, Thhalv10003518m.g, Thhalv10003527m.g,
Thhalv10003599m.g, Thhalv10003627m.g, Thhalv10003647m.g, Thhalv10003706m.g, Thhalv10003716m.g, Thhalv10003718m.g, Thhalv10003722m.g, Thhalv10003799m.g, Thhalv10003852m.g, Thhalv10003863m.g, Thhalv10003905m.g, Thhalv10003943m.g, Thhalv10003967m.g, Thhalv10004102m.g, Thhalv10004137m.g, Thhalv10004138m.g, Thhalv10004167m.g, Thhalv10004188m.g, Thhalv10004211m.g, Thhalv10004224m.g, Thhalv10004256m.g, Thhalv10004271m.g, Thhalv10004299m.g, Thhalv10004333m.g, Thhalv10004340m.g,
Thhalv10004358m.g, Thhalv10004442m.g, Thhalv10004491m.g, Thhalv10004496m.g, Thhalv10004575m.g, Thhalv10004619m.g, Thhalv10004636m.g, Thhalv10004693m.g, Thhalv10004703m.g, Thhalv10004752m.g, Thhalv10004765m.g, Thhalv10004791m.g, Thhalv10004844m.g, Thhalv10004968m.g, Thhalv10005022m.g, Thhalv10005098m.g, Thhalv10005184m.g, Thhalv10005192m.g, Thhalv10005217m.g, Thhalv10005235m.g, Thhalv10005239m.g, Thhalv10005362m.g, Thhalv10005368m.g, Thhalv10005369m.g, Thhalv10005406m.g,
Thhalv10005478m.g, Thhalv10005498m.g, Thhalv10005509m.g, Thhalv10005511m.g, Thhalv10005590m.g, Thhalv10005694m.g, Thhalv10005718m.g, Thhalv10005777m.g, Thhalv10005790m.g, Thhalv10005794m.g, Thhalv10005797m.g, Thhalv10005820m.g, Thhalv10005821m.g, Thhalv10005828m.g, Thhalv10005880m.g, Thhalv10005955m.g, Thhalv10005971m.g, Thhalv10005976m.g, Thhalv10006055m.g, Thhalv10006080m.g, Thhalv10006088m.g, Thhalv10006098m.g, Thhalv10006150m.g, Thhalv10006173m.g, Thhalv10006204m.g,
Thhalv10006211m.g, Thhalv10006216m.g, Thhalv10006275m.g, Thhalv10006348m.g, Thhalv10006361m.g, Thhalv10006376m.g, Thhalv10006389m.g, Thhalv10006410m.g, Thhalv10006440m.g, Thhalv10006482m.g, Thhalv10006501m.g, Thhalv10006526m.g, Thhalv10006570m.g, Thhalv10006579m.g, Thhalv10006587m.g, Thhalv10006597m.g, Thhalv10006612m.g, Thhalv10006629m.g, Thhalv10006639m.g, Thhalv10006695m.g, Thhalv10006701m.g, Thhalv10006716m.g, Thhalv10006730m.g, Thhalv10006788m.g, Thhalv10006838m.g,
Thhalv10006844m.g, Thhalv10006946m.g, Thhalv10006947m.g, Thhalv10006953m.g, Thhalv10006994m.g, Thhalv10007106m.g, Thhalv10007118m.g, Thhalv10007193m.g, Thhalv10007219m.g, Thhalv10007232m.g, Thhalv10007405m.g, Thhalv10007444m.g, Thhalv10007491m.g, Thhalv10007575m.g, Thhalv10007576m.g, Thhalv10007637m.g, Thhalv10007716m.g, Thhalv10007791m.g, Thhalv10007808m.g, Thhalv10007831m.g, Thhalv10007837m.g, Thhalv10007861m.g, Thhalv10007930m.g, Thhalv10007968m.g, Thhalv10007996m.g,
Thhalv10008006m.g, Thhalv10008051m.g, Thhalv10008055m.g, Thhalv10008121m.g, Thhalv10008133m.g, Thhalv10008194m.g, Thhalv10008201m.g, Thhalv10008219m.g, Thhalv10008288m.g, Thhalv10008293m.g, Thhalv10008298m.g, Thhalv10008336m.g, Thhalv10008417m.g, Thhalv10008433m.g, Thhalv10008513m.g, Thhalv10008539m.g, Thhalv10008568m.g, Thhalv10008579m.g, Thhalv10008591m.g, Thhalv10008642m.g, Thhalv10008650m.g, Thhalv10008679m.g, Thhalv10008738m.g, Thhalv10008846m.g, Thhalv10008859m.g,
Thhalv10008868m.g, Thhalv10008891m.g, Thhalv10008894m.g, Thhalv10008923m.g, Thhalv10008942m.g, Thhalv10008970m.g, Thhalv10009040m.g, Thhalv10009062m.g, Thhalv10009096m.g, Thhalv10009118m.g, Thhalv10009143m.g, Thhalv10009189m.g, Thhalv10009282m.g, Thhalv10009436m.g, Thhalv10009550m.g, Thhalv10009553m.g, Thhalv10009626m.g, Thhalv10009686m.g, Thhalv10009696m.g, Thhalv10009713m.g, Thhalv10009737m.g, Thhalv10009934m.g, Thhalv10009955m.g, Thhalv10009964m.g, Thhalv10009966m.g,
Thhalv10009992m.g, Thhalv10009998m.g, Thhalv10010001m.g, Thhalv10010015m.g, Thhalv10010025m.g, Thhalv10010040m.g, Thhalv10010119m.g, Thhalv10010148m.g, Thhalv10010159m.g, Thhalv10010160m.g, Thhalv10010170m.g, Thhalv10010182m.g, Thhalv10010190m.g, Thhalv10010235m.g, Thhalv10010283m.g, Thhalv10010298m.g, Thhalv10010337m.g, Thhalv10010367m.g, Thhalv10010392m.g, Thhalv10010411m.g, Thhalv10010423m.g, Thhalv10010430m.g, Thhalv10010433m.g, Thhalv10010498m.g, Thhalv10010500m.g,
Thhalv10010777m.g, Thhalv10010779m.g, Thhalv10010807m.g, Thhalv10010981m.g, Thhalv10011000m.g, Thhalv10011054m.g, Thhalv10011061m.g, Thhalv10011171m.g, Thhalv10011200m.g, Thhalv10011215m.g, Thhalv10011294m.g, Thhalv10011340m.g, Thhalv10011346m.g, Thhalv10011359m.g, Thhalv10011370m.g, Thhalv10011415m.g, Thhalv10011439m.g, Thhalv10011454m.g, Thhalv10011537m.g, Thhalv10011541m.g, Thhalv10011571m.g, Thhalv10011815m.g, Thhalv10012087m.g, Thhalv10012153m.g, Thhalv10012237m.g,
Thhalv10012374m.g, Thhalv10012411m.g, Thhalv10012416m.g, Thhalv10012484m.g, Thhalv10012503m.g, Thhalv10012508m.g, Thhalv10012516m.g, Thhalv10012564m.g, Thhalv10012585m.g, Thhalv10012598m.g, Thhalv10012603m.g, Thhalv10012609m.g, Thhalv10012616m.g, Thhalv10012636m.g, Thhalv10012661m.g, Thhalv10012677m.g, Thhalv10012678m.g, Thhalv10012711m.g, Thhalv10012783m.g, Thhalv10012806m.g, Thhalv10012809m.g, Thhalv10012818m.g, Thhalv10012819m.g, Thhalv10012894m.g, Thhalv10012905m.g,
Thhalv10012942m.g, Thhalv10013035m.g, Thhalv10013039m.g, Thhalv10013043m.g, Thhalv10013077m.g, Thhalv10013102m.g, Thhalv10013104m.g, Thhalv10013133m.g, Thhalv10013154m.g, Thhalv10013155m.g, Thhalv10013161m.g, Thhalv10013262m.g, Thhalv10013281m.g, Thhalv10013295m.g, Thhalv10013308m.g, Thhalv10013334m.g, Thhalv10013362m.g, Thhalv10013440m.g, Thhalv10013460m.g, Thhalv10013518m.g, Thhalv10013545m.g, Thhalv10013654m.g, Thhalv10013671m.g, Thhalv10013700m.g, Thhalv10013710m.g,
Thhalv10013728m.g, Thhalv10013735m.g, Thhalv10013830m.g, Thhalv10013840m.g, Thhalv10013841m.g, Thhalv10013850m.g, Thhalv10013921m.g, Thhalv10013922m.g, Thhalv10013981m.g, Thhalv10014012m.g, Thhalv10014021m.g, Thhalv10014094m.g, Thhalv10014122m.g, Thhalv10014135m.g, Thhalv10014142m.g, Thhalv10014223m.g, Thhalv10014276m.g, Thhalv10014336m.g, Thhalv10014355m.g, Thhalv10014448m.g, Thhalv10014512m.g, Thhalv10014607m.g, Thhalv10014639m.g, Thhalv10014647m.g, Thhalv10014736m.g,
Thhalv10014744m.g, Thhalv10014756m.g, Thhalv10014808m.g, Thhalv10014829m.g, Thhalv10014833m.g, Thhalv10014837m.g, Thhalv10014851m.g, Thhalv10014876m.g, Thhalv10014934m.g, Thhalv10014978m.g, Thhalv10014979m.g, Thhalv10015215m.g, Thhalv10015229m.g, Thhalv10015370m.g, Thhalv10015395m.g, Thhalv10015396m.g, Thhalv10015550m.g, Thhalv10015577m.g, Thhalv10015675m.g, Thhalv10015733m.g, Thhalv10015774m.g, Thhalv10015815m.g, Thhalv10015861m.g, Thhalv10015891m.g, Thhalv10015949m.g,
Thhalv10015965m.g, Thhalv10016049m.g, Thhalv10016084m.g, Thhalv10016090m.g, Thhalv10016100m.g, Thhalv10016101m.g, Thhalv10016117m.g, Thhalv10016137m.g, Thhalv10016139m.g, Thhalv10016183m.g, Thhalv10016195m.g, Thhalv10016228m.g, Thhalv10016287m.g, Thhalv10016346m.g, Thhalv10016347m.g, Thhalv10016398m.g, Thhalv10016407m.g, Thhalv10016414m.g, Thhalv10016454m.g, Thhalv10016489m.g, Thhalv10016668m.g, Thhalv10016683m.g, Thhalv10016711m.g, Thhalv10016747m.g, Thhalv10016764m.g,
Thhalv10016776m.g, Thhalv10016863m.g, Thhalv10016867m.g, Thhalv10016896m.g, Thhalv10016907m.g, Thhalv10016952m.g, Thhalv10016964m.g, Thhalv10016982m.g, Thhalv10017027m.g, Thhalv10017095m.g, Thhalv10017135m.g, Thhalv10017171m.g, Thhalv10017217m.g, Thhalv10017233m.g, Thhalv10017291m.g, Thhalv10017353m.g, Thhalv10017380m.g, Thhalv10017454m.g, Thhalv10017464m.g, Thhalv10017472m.g, Thhalv10017474m.g, Thhalv10017503m.g, Thhalv10017508m.g, Thhalv10017574m.g, Thhalv10017726m.g,
Thhalv10017869m.g, Thhalv10017872m.g, Thhalv10017874m.g, Thhalv10017892m.g, Thhalv10017930m.g, Thhalv10017993m.g, Thhalv10018005m.g, Thhalv10018021m.g, Thhalv10018029m.g, Thhalv10018051m.g, Thhalv10018098m.g, Thhalv10018189m.g, Thhalv10018193m.g, Thhalv10018206m.g, Thhalv10018219m.g, Thhalv10018241m.g, Thhalv10018253m.g, Thhalv10018306m.g, Thhalv10018312m.g, Thhalv10018319m.g, Thhalv10018373m.g, Thhalv10018391m.g, Thhalv10018393m.g, Thhalv10018439m.g, Thhalv10018443m.g,
Thhalv10018483m.g, Thhalv10018504m.g, Thhalv10018522m.g, Thhalv10018527m.g, Thhalv10018536m.g, Thhalv10018541m.g, Thhalv10018757m.g, Thhalv10018802m.g, Thhalv10018817m.g, Thhalv10018913m.g, Thhalv10018950m.g, Thhalv10018969m.g, Thhalv10018983m.g, Thhalv10018989m.g, Thhalv10019026m.g, Thhalv10019115m.g, Thhalv10019127m.g, Thhalv10019166m.g, Thhalv10019207m.g, Thhalv10019333m.g, Thhalv10019411m.g, Thhalv10019495m.g, Thhalv10019600m.g, Thhalv10019669m.g, Thhalv10019712m.g,
Thhalv10019796m.g, Thhalv10019806m.g, Thhalv10019824m.g, Thhalv10019827m.g, Thhalv10019862m.g, Thhalv10019863m.g, Thhalv10019876m.g, Thhalv10019879m.g, Thhalv10019901m.g, Thhalv10019906m.g, Thhalv10019931m.g, Thhalv10019937m.g, Thhalv10019940m.g, Thhalv10019950m.g, Thhalv10019976m.g, Thhalv10019986m.g, Thhalv10020033m.g, Thhalv10020039m.g, Thhalv10020072m.g, Thhalv10020073m.g, Thhalv10020109m.g, Thhalv10020219m.g, Thhalv10020220m.g, Thhalv10020241m.g, Thhalv10020308m.g,
Thhalv10020337m.g, Thhalv10020367m.g, Thhalv10020397m.g, Thhalv10020405m.g, Thhalv10020428m.g, Thhalv10020471m.g, Thhalv10020476m.g, Thhalv10020561m.g, Thhalv10020597m.g, Thhalv10020682m.g, Thhalv10020685m.g, Thhalv10020686m.g, Thhalv10020689m.g, Thhalv10020692m.g, Thhalv10020820m.g, Thhalv10020849m.g, Thhalv10020851m.g, Thhalv10020874m.g, Thhalv10020894m.g, Thhalv10020951m.g, Thhalv10020956m.g, Thhalv10021004m.g, Thhalv10021010m.g, Thhalv10021071m.g, Thhalv10021097m.g,
Thhalv10021157m.g, Thhalv10021174m.g, Thhalv10021184m.g, Thhalv10021197m.g, Thhalv10021215m.g, Thhalv10021220m.g, Thhalv10021263m.g, Thhalv10021279m.g, Thhalv10021296m.g, Thhalv10021312m.g, Thhalv10021318m.g, Thhalv10021375m.g, Thhalv10021380m.g, Thhalv10021414m.g, Thhalv10021435m.g, Thhalv10021487m.g, Thhalv10021527m.g, Thhalv10021563m.g, Thhalv10021660m.g, Thhalv10021676m.g, Thhalv10021680m.g, Thhalv10021715m.g, Thhalv10021767m.g, Thhalv10021799m.g, Thhalv10021865m.g,
Thhalv10022022m.g, Thhalv10022057m.g, Thhalv10022058m.g, Thhalv10022167m.g, Thhalv10022236m.g, Thhalv10022245m.g, Thhalv10022316m.g, Thhalv10022340m.g, Thhalv10022464m.g, Thhalv10022493m.g, Thhalv10022572m.g, Thhalv10022614m.g, Thhalv10022652m.g, Thhalv10022658m.g, Thhalv10022749m.g, Thhalv10022776m.g, Thhalv10022839m.g, Thhalv10022941m.g, Thhalv10022947m.g, Thhalv10023043m.g, Thhalv10023098m.g, Thhalv10023125m.g, Thhalv10023405m.g, Thhalv10023525m.g, Thhalv10023539m.g,
Thhalv10023549m.g, Thhalv10023564m.g, Thhalv10023594m.g, Thhalv10023609m.g, Thhalv10023612m.g, Thhalv10023623m.g, Thhalv10023776m.g, Thhalv10023826m.g, Thhalv10023869m.g, Thhalv10023872m.g, Thhalv10024099m.g, Thhalv10024139m.g, Thhalv10024176m.g, Thhalv10024181m.g, Thhalv10024215m.g, Thhalv10024269m.g, Thhalv10024337m.g, Thhalv10024374m.g, Thhalv10024402m.g, Thhalv10024413m.g, Thhalv10024425m.g, Thhalv10024455m.g, Thhalv10024477m.g, Thhalv10024527m.g, Thhalv10024555m.g,
Thhalv10024559m.g, Thhalv10024563m.g, Thhalv10024580m.g, Thhalv10024586m.g, Thhalv10024609m.g, Thhalv10024634m.g, Thhalv10024708m.g, Thhalv10024845m.g, Thhalv10024865m.g, Thhalv10024937m.g, Thhalv10024959m.g, Thhalv10024961m.g, Thhalv10025116m.g, Thhalv10025196m.g, Thhalv10025276m.g, Thhalv10025286m.g, Thhalv10025344m.g, Thhalv10025350m.g, Thhalv10025403m.g, Thhalv10025454m.g, Thhalv10025462m.g, Thhalv10025541m.g, Thhalv10025560m.g, Thhalv10025588m.g, Thhalv10025654m.g,
Thhalv10025783m.g, Thhalv10025811m.g, Thhalv10025847m.g, Thhalv10025887m.g, Thhalv10025908m.g, Thhalv10025946m.g, Thhalv10025993m.g, Thhalv10026034m.g, Thhalv10026090m.g, Thhalv10026095m.g, Thhalv10026170m.g, Thhalv10026187m.g, Thhalv10026220m.g, Thhalv10026250m.g, Thhalv10026260m.g, Thhalv10026280m.g, Thhalv10026303m.g, Thhalv10026317m.g, Thhalv10026461m.g, Thhalv10026462m.g, Thhalv10026477m.g, Thhalv10026528m.g, Thhalv10026563m.g, Thhalv10026573m.g, Thhalv10026645m.g,
Thhalv10026677m.g, Thhalv10026843m.g, Thhalv10026942m.g, Thhalv10026968m.g, Thhalv10026976m.g, Thhalv10027016m.g, Thhalv10027020m.g, Thhalv10027072m.g, Thhalv10027216m.g, Thhalv10027219m.g, Thhalv10027268m.g, Thhalv10027281m.g, Thhalv10027356m.g, Thhalv10027396m.g, Thhalv10027410m.g, Thhalv10027447m.g, Thhalv10027476m.g, Thhalv10027483m.g, Thhalv10027488m.g, Thhalv10027503m.g, Thhalv10027504m.g, Thhalv10027549m.g, Thhalv10027572m.g, Thhalv10027613m.g, Thhalv10027627m.g,
Thhalv10027760m.g, Thhalv10027974m.g, Thhalv10028025m.g, Thhalv10028044m.g, Thhalv10028070m.g, Thhalv10028095m.g, Thhalv10028144m.g, Thhalv10028148m.g, Thhalv10028160m.g, Thhalv10028221m.g, Thhalv10028284m.g, Thhalv10028294m.g, Thhalv10028349m.g, Thhalv10028358m.g, Thhalv10028369m.g, Thhalv10028417m.g, Thhalv10028520m.g, Thhalv10028641m.g, Thhalv10028757m.g, Thhalv10028842m.g, Thhalv10028843m.g, Thhalv10028857m.g, Thhalv10028864m.g, Thhalv10029017m.g, Thhalv10029025m.g,
Thhalv10029052m.g, Thhalv10029345m.g, Thhalv10029407m.g, Thhalv10029438m.g, Thhalv10029450m.g
